Organism: Streptomyces silvensis. Proteins placed by automatic annotation (unreviewed entries).

Member: 2-phospho-L-lactate transferase (EC 2.7.8.28). Genes: fbiA (AT728_03325, A0A0W7X968)
  enolpyruvoyl-2-diphospho-5'-guanosine + 7,8-didemethyl-8-hydroxy-5-deazariboflavin = dehydro coenzyme F420-0 + GMP + H(+) [RHEA:27510]
Member: phosphoenolpyruvate guanylyltransferase (EC 2.7.7.105). Genes: fbiD (AT728_19845, A0A0W7X6L3)
  phosphoenolpyruvate + GTP + H(+) = enolpyruvoyl-2-diphospho-5'-guanosine + diphosphate [RHEA:30519]
Member: coenzyme F420-1:gamma-L-glutamate ligase (EC 6.3.2.34); coenzyme F420-0:L-glutamate ligase (EC 6.3.2.31); dehydro coenzyme F420 reductase (EC 1.3.8.17). Genes: fbiB (AT728_03330, A0A0W7XAV9)
  oxidized coenzyme F420-1 + GTP + L-glutamate = oxidized coenzyme F420-2 + GDP + phosphate + H(+) [RHEA:30523]
  oxidized coenzyme F420-0 + GTP + L-glutamate = oxidized coenzyme F420-1 + GDP + phosphate + H(+) [RHEA:30555]
  oxidized coenzyme F420-0 + FMN + H(+) = dehydro coenzyme F420-0 + FMNH2 [RHEA:60360]

Pathway: coenzyme F420 biosynthesis (cofactor biosynthesis) in Streptomyces silvensis.
